Coenzyme metabolism > chlorophyll metabolism > chlorophyll biosynthesis > magnesium-chelatase complex > component CHLI
Sorghum bicolor, MapMan bin assignment (PLAZA 5.0)

Identifier: 7.13.1.1.3
Parent bin: Coenzyme metabolism > chlorophyll metabolism > chlorophyll biosynthesis > magnesium-chelatase complex

Genes assigned to this bin (1):
- LOC8079870 (magnesium-chelatase subunit ChlI, chloroplastic)
